Coenzyme F0 biosynthesis in Streptomyces bungoensis

Class: Cofactor biosynthesis. Proteins placed by automatic annotation (unreviewed entries).

Member: 5-amino-6-(D-ribitylamino)uracil--L-tyrosine 4-hydroxyphenyl transferase (EC 2.5.1.147); 7,8-didemethyl-8-hydroxy-5-deazariboflavin synthase (EC 4.3.1.32). Genes: fbiC (AQJ66_08775, A0A101T8Q6)
  5-amino-6-(D-ribitylamino)uracil + L-tyrosine + S-adenosyl-L-methionine = 5-amino-5-(4-hydroxybenzyl)-6-(D-ribitylimino)-5,6-dihydrouracil + 2-iminoacetate + 5'-deoxyadenosine + L-methionine + H(+) [RHEA:55200]
  5-amino-5-(4-hydroxybenzyl)-6-(D-ribitylimino)-5,6-dihydrouracil + S-adenosyl-L-methionine = 7,8-didemethyl-8-hydroxy-5-deazariboflavin + 5'-deoxyadenosine + L-methionine + NH4(+) + H(+) [RHEA:55204]
